Organism: Boechera stricta
Source: PlantRegMap
Method: promoter scan with the factor's binding motif, no further support

Genes with the motif in their promoter (210):
Bostr.24513s0151, Bostr.13671s0321, Bostr.14419s0017, Bostr.25993s0278, Bostr.28625s0321, Bostr.10273s0066, Bostr.22252s0021, Bostr.27895s0109, Bostr.0556s0736, Bostr.13083s0033, Bostr.21524s0002, Bostr.13158s0118, Bostr.7867s0028, Bostr.29505s0027, Bostr.15697s0008, Bostr.29827s0250, Bostr.15697s0252, Bostr.7128s0649, Bostr.29223s0115, Bostr.23794s0381, Bostr.0568s0373, Bostr.26959s0089, Bostr.3359s0005, Bostr.7867s0090, Bostr.0556s0792,
Bostr.15697s0095, Bostr.20129s0477, Bostr.13129s0496, Bostr.2570s0196, Bostr.18473s0003, Bostr.10199s0132, Bostr.10689s0061, Bostr.18473s0308, Bostr.2021s0110, Bostr.8819s0065, Bostr.2392s0055, Bostr.2625s0001, Bostr.28243s0034, Bostr.29827s0274, Bostr.13671s0330, Bostr.27991s0016, Bostr.19424s0269, Bostr.15774s0040, Bostr.1643s0001, Bostr.24513s0030, Bostr.18351s0155, Bostr.12659s0394, Bostr.13129s0267, Bostr.19424s0490, Bostr.0556s0462,
Bostr.0124s0048, Bostr.2570s0029, Bostr.12659s0041, Bostr.2902s0029, Bostr.3288s0005, Bostr.12659s0160, Bostr.25219s0143, Bostr.15816s0001, Bostr.7128s0287, Bostr.10273s0126, Bostr.0556s0649, Bostr.2570s0028, Bostr.7867s1298, Bostr.7903s0039, Bostr.0556s0702, Bostr.24513s0126, Bostr.15774s0218, Bostr.7128s0323, Bostr.15697s0302, Bostr.20129s0455, Bostr.1460s0102, Bostr.13129s0038, Bostr.24399s0019, Bostr.25219s0220, Bostr.7200s0016,
Bostr.2392s0007, Bostr.7867s0906, Bostr.13553s0001, Bostr.25542s0133, Bostr.18473s0322, Bostr.7867s1160, Bostr.18351s0298, Bostr.20129s0390, Bostr.23794s0040, Bostr.6251s0021, Bostr.7903s0038, Bostr.5763s0011, Bostr.25219s0493, Bostr.19424s0278, Bostr.3279s0017, Bostr.16335s0073, Bostr.18351s0138, Bostr.12645s0016, Bostr.20903s0032, Bostr.26959s0200, Bostr.25542s0062, Bostr.7867s0871, Bostr.30057s0057, Bostr.2570s0198, Bostr.13671s0154,
Bostr.7128s0687, Bostr.4824s0036, Bostr.8819s0062, Bostr.3148s0098, Bostr.13129s0486, Bostr.10040s0266, Bostr.10273s0264, Bostr.13158s0196, Bostr.29223s0051, Bostr.30275s0368, Bostr.26527s0002, Bostr.19046s0072, Bostr.25219s0540, Bostr.23794s0494, Bostr.5022s0024, Bostr.0697s0085, Bostr.24340s0008, Bostr.12659s0214, Bostr.10040s0310, Bostr.10689s0099, Bostr.7128s0300, Bostr.2128s0039, Bostr.15654s0053, Bostr.10273s0270, Bostr.11793s0058,
Bostr.15774s0094, Bostr.0556s0157, Bostr.22157s0157, Bostr.7867s0714, Bostr.26959s0187, Bostr.7867s0081, Bostr.5342s0002, Bostr.3877s0043, Bostr.30275s0014, Bostr.2902s0341, Bostr.2570s0197, Bostr.26959s0254, Bostr.23379s0001, Bostr.13158s0336, Bostr.5325s0014, Bostr.21554s0015, Bostr.13083s0002, Bostr.20129s0253, Bostr.10199s0152, Bostr.2902s0139, Bostr.6758s0045, Bostr.23794s0755, Bostr.19046s0073, Bostr.6251s0087, Bostr.26833s0814,
Bostr.3751s0033, Bostr.10273s0043, Bostr.18351s0351, Bostr.0568s0380, Bostr.8819s0151, Bostr.3640s0126, Bostr.23794s0627, Bostr.13083s0035, Bostr.12645s0003, Bostr.9017s0012, Bostr.19424s0857, Bostr.0124s0143, Bostr.23794s0285, Bostr.18351s0097, Bostr.11793s0008, Bostr.30312s0001, Bostr.28625s0214, Bostr.16335s0074, Bostr.8819s0167, Bostr.23794s0626, Bostr.25463s0004, Bostr.13129s0208, Bostr.25219s0050, Bostr.5763s0010, Bostr.2902s0042,
Bostr.28625s0075, Bostr.18351s0255, Bostr.2570s0142, Bostr.28625s0211, Bostr.10273s0383, Bostr.26527s0213, Bostr.15774s0241, Bostr.13671s0018, Bostr.5325s0008, Bostr.15733s0001, Bostr.7867s0536, Bostr.19424s1037, Bostr.25463s0359, Bostr.5022s0025, Bostr.5325s0018, Bostr.0124s0047, Bostr.26833s0083, Bostr.12659s0321, Bostr.2902s0052, Bostr.0124s0113, Bostr.27991s0104, Bostr.17584s0024, Bostr.13129s0091, Bostr.7128s0599, Bostr.22252s0014,
Bostr.15697s0103, Bostr.25219s0133, Bostr.20055s0032, Bostr.5022s0134, Bostr.29514s0007, Bostr.29827s0223, Bostr.2983s0041, Bostr.10273s0044, Bostr.19424s0316, Bostr.18473s0251

Regulon: Bostr.7365s0004 targets
